L-methionine biosynthesis via de novo pathway in Caballeronia glebae

Class: Amino-acid biosynthesis. Proteins placed by automatic annotation (unreviewed entries).

Sub-pathway: L-homoserine from L-aspartate
Step 1 of 3: aspartate kinase (EC 2.7.2.4). Genes: AWB82_06041 (A0A158CZJ9)
  L-aspartate + ATP = 4-phospho-L-aspartate + ADP [RHEA:23776]
Step 2 of 3: aspartate-semialdehyde dehydrogenase (EC 1.2.1.11). Genes: asd (AWB82_04840, A0A158C0J6)
  L-aspartate 4-semialdehyde + phosphate + NADP(+) = 4-phospho-L-aspartate + NADPH + H(+) [RHEA:24284]

Sub-pathway: O-succinyl-L-homoserine from L-homoserine
Step 1 of 1: homoserine O-succinyltransferase (EC 2.3.1.46). Genes: metXS (AWB82_01080, A0A157ZQF2)
  L-homoserine + succinyl-CoA = O-succinyl-L-homoserine + CoA [RHEA:22008]

Sub-pathway: L-homocysteine from O-succinyl-L-homoserine
Step 1 of 1. Genes: metZ (AWB82_04852, A0A158C0S6)
  O-succinyl-L-homoserine + hydrogen sulfide = L-homocysteine + succinate [RHEA:27826]

Sub-pathway: L-methionine from L-homocysteine (MetE route)
Step 1 of 1: 5-methyltetrahydropteroyltriglutamate--homocysteine S-methyltransferase (EC 2.1.1.14). Genes: metE (AWB82_03152, A0A158AZC8)
  5-methyltetrahydropteroyltri-L-glutamate + L-homocysteine = tetrahydropteroyltri-L-glutamate + L-methionine [RHEA:21196]

Sub-pathway: L-methionine from L-homocysteine (MetH route)
Step 1 of 1: methionine synthase (EC 2.1.1.13). Genes: AWB82_00995 (A0A157ZP32)
  (6S)-5-methyl-5,6,7,8-tetrahydrofolate + L-homocysteine = (6S)-5,6,7,8-tetrahydrofolate + L-methionine [RHEA:11172]

Not placed at a step:
Other members. Genes: AWB82_01912 (A0A158A8K4)
